eriodictyol C-glucosylation

Organism: Kalanchoe fedtschenkoi
Source: KfedtschenkoiCyc enzyme list, placed on PMN pathways by enzyme name (computationally predicted pathway/genome database)

Identifier: PWY-7188
Synonyms: eriodictyol C-glucosylation
Pathway class: Flavone Biosynthesis
Linked pathways: (2S)-eriodictyol -> luteolin biosynthesis
Expected taxonomic range: Viridiplantae
Expected taxonomic range: Viridiplantae
References: PMID 17404902, 1824129, 16651765, 12026171, 11172671, 20647377, 19411659, 16494903

Summary (from the reference record of this pathway):
C-glycosides are widespread in the plant kingdom and have been shown to occur in at least 20 families of angiosperms. Moreover, they have also been found in insects and microbes [PMID 17404902] and are attributed to a broad range of biological activities. They act as antioxidants [PMID 1824129], show antimicrobial activity [PMID 16651765], facilitate mycorrhizal symbioses [PMID 12026171], screen and protect from UV and are valuable agents in preventing lipoprotein oxidation and cancer development [PMID 11172671] in humans. C-glycosideflavonoids represent the largest group of C-glycosides and are especially dominant in cereals such as maize, wheat and rice [PMID 17404902]. The special attachment of the aglycone directly to the C1 of the pyranose ring of a sugar confers high structural stability to the C-glycosides which even withstand acidic treatment. The pathway has been shown to proceed via 2-hydroxyflavanone precursors. This first committed reaction of the pathway is catalyzed by a flavanone 2-hydroxylase which hydoxylates the corresponding flavanones [PMID 20647377]. The C-glycosyltransferase only acts on the open form of the 2-hydroxyflavanones, i.e. dibenzoylmethane tautomers which are subsequently glycosylated in either the 6C or 8C position of the A ring [PMID 19411659]. In vitro experiments showed that upon acidic treatment the 2-hydroxyflavanone glucosides were dehydrated to the corresponding flavones forming a mixture of 6C and 8C-glycosylflavones. However, in planta experiments demonstrated the existence of a C-glycosylflavanone dehydratase which preferentially catalyzed the formation of 6C-glycosylflavones [PMID 19411659]. C-glycosylflavones extracted from rice revealed a pattern of β-D-glucose attached to 6C and β-D-arabinopyranose attached to 8C of the A-ring whereas in wheat the pattern was β-D-glucose in 6C and β-D-xylopyranose in the 8C position [PMID 16494903]. To date the characterized C-glycosyltransferases only act on UDP-α-D-glucose in vitro [PMID 19411659] and the question whether or not one or more C-glycosyltransferases are involved in the pathway remains to be shown. Besides orientin and isoorientin various other C-glycosylflavones in cereals are produced from either (2S)-naringenin (see C-glycosylflavone biosynthesis I) or (2S)-pinocembrin (see C-glycosylflavone biosynthesis III).

Reaction steps:
1. (2S)-eriodictyol + a reduced [NADPH-hemoprotein reductase] + dioxygen + H+ => 2-hydroxyeriodictyol + an oxidized [NADPH-hemoprotein reductase] + H2O (EC 1.14.14.162; RXN-14077)
   no enzyme is linked to this step in the database
2. 2-hydroxyeriodictyol <=> 1-(3,4-dihydroxyphenyl)-3-(2,4,6-trihydroxyphenyl)propane-1,3-dione + H+ (RXN-14078; spontaneous)
3. UDP-α-D-glucose + 1-(3,4-dihydroxyphenyl)-3-(2,4,6-trihydroxyphenyl)propane-1,3-dione => 1-(3,4-dihydroxyphenyl)-3-(3-C-glucosyl-2,4,6-trihydroxyphenyl)propane-1,3-dione + UDP + H+ (EC 2.4.1.360; RXN-14079)
   enzyme: 1-(3,4-dihydroxyphenyl)-3-(2,4,6-trihydroxyphenyl)propane-1,3-dione 3-C-glucosyltransferase, encoded by Kaladp0040s0002, Kaladp0046s0019
4. 1-(3,4-dihydroxyphenyl)-3-(3-C-glucosyl-2,4,6-trihydroxyphenyl)propane-1,3-dione => isoorientin + H2O (EC 4.2.1.M14; RXN-14081)
   no enzyme is linked to this step in the database
5. 1-(3,4-dihydroxyphenyl)-3-(3-C-glucosyl-2,4,6-trihydroxyphenyl)propane-1,3-dione => orientin + H2O (EC 4.2.1.M14; RXN-14082)
   no enzyme is linked to this step in the database
   follows step 3

Genes (2): Kaladp0040s0002, Kaladp0046s0019
